S-adenosylmethioninamine biosynthesis in Alicyclobacillus acidocaldarius subsp. acidocaldarius DSM 446

Class: Amine and polyamine biosynthesis. Proteins placed by automatic annotation (unreviewed entries).

Sub-pathway: S-adenosylmethioninamine from S-adenosyl-L-methionine
Step 1 of 1: adenosylmethionine decarboxylase (EC 4.1.1.50). Genes: speH (Aaci_2211, C8WR51)
  S-adenosyl-L-methionine + H(+) = S-adenosyl 3-(methylsulfanyl)propylamine + CO2 [RHEA:15981]
